Protein processing in endoplasmic reticulum - Echinicola strongylocentroti
KEGG pathway est04141
Organism: Echinicola strongylocentroti (Prokaryotes > Bacteria > Bacteroidota > Echinicola)
Derived from the reference map by orthology, which does not show that the pathway is active here.
Class: Genetic Information Processing > Folding, sorting and degradation

Genes:
  DN752_10670: molecular chaperone HtpG [K04079]
  DN752_09140: Hsp20/alpha crystallin family protein [K13993]
